Organism: Komagataeibacter diospyri. Proteins placed by automatic annotation (unreviewed entries).

Sub-pathway: succinate from succinyl-CoA (ligase route)
Step 1 of 1: succinate--CoA ligase (ADP-forming) (EC 6.2.1.5); succinate--CoA ligase (GDP-forming) (EC 6.2.1.4). Genes: sucD (MSKU9_0062, A0A4P5NQB3)
  succinate + ATP + CoA = succinyl-CoA + ADP + phosphate [RHEA:17661]
  GTP + succinate + CoA = succinyl-CoA + GDP + phosphate [RHEA:22120]
Step 1 of 1: succinate--CoA ligase (ADP-forming) (EC 6.2.1.5); succinate--CoA ligase (GDP-forming) (EC 6.2.1.4); malate--CoA ligase (EC 6.2.1.9). Genes: sucC (MSKU9_0063, A0A4V0WLZ8)
  succinate + ATP + CoA = succinyl-CoA + ADP + phosphate [RHEA:17661]
  GTP + succinate + CoA = succinyl-CoA + GDP + phosphate [RHEA:22120]
  (S)-malate + ATP + CoA = (S)-malyl-CoA + ADP + phosphate [RHEA:26193]

Sub-pathway: fumarate from succinate (eukaryal route)
Step 1 of 1: succinate dehydrogenase (EC 1.3.5.1). Genes: sdhB (MSKU9_2434, A0A4P5NS00), sdhA (MSKU9_2435, A0A4P5P0Y1)
  a quinone + succinate = fumarate + a quinol [RHEA:40523]

Sub-pathway: (S)-malate from fumarate
Step 1 of 1: fumarate hydratase (EC 4.2.1.2). Genes: fumC (MSKU9_2035, A0A4P5PBZ4)
  (S)-malate = fumarate + H2O [RHEA:12460]

Sub-pathway: oxaloacetate from (S)-malate (quinone route)
Step 1 of 1: malate dehydrogenase (quinone) (EC 1.1.5.4). Genes: mqo (MSKU9_2934, A0A4P5NT86)
  (S)-malate + a quinone = a quinol + oxaloacetate [RHEA:46012]

Sub-pathway: isocitrate from oxaloacetate
Step 1 of 2: citrate synthase (unknown stereospecificity) (EC 2.3.3.16); citrate (Si)-synthase (EC 2.3.3.1). Genes: aarA (MSKU9_1007, A0A4P5NY69)
  oxaloacetate + acetyl-CoA + H2O = citrate + CoA + H(+) [RHEA:16845]
Step 2 of 2: aconitate hydratase (EC 4.2.1.3); 2-methylisocitrate dehydratase (EC 4.2.1.99). Genes: acnA (MSKU9_2397, A0A4P5P275)
  citrate = D-threo-isocitrate [RHEA:10336]
  (2S,3R)-3-hydroxybutane-1,2,3-tricarboxylate = 2-methyl-cis-aconitate + H2O [RHEA:17941]

Not placed at a step:
Other members. Genes: sdhD (MSKU9_2436, A0A4P5P1M7)

Pathway: tricarboxylic acid cycle (carbohydrate metabolism) in Komagataeibacter diospyri.
